One carbon pool by folate - Chromobacterium sp. ATCC 53434
KEGG pathway chro00670
Organism: Chromobacterium sp. ATCC 53434 (Prokaryotes > Bacteria > Betaproteobacteria > Chromobacterium)
Genes are placed on KEGG's reference pathway by orthology. The organism may not use every step.
Class: Metabolism > Metabolism of cofactors and vitamins

## Methionine degradation (module M00035, complete in this genome)
(1) L-Methionine => S-Adenosyl-L-methionine. Orthophosphate + Diphosphate + S-Adenosyl-L-methionine <=> ATP + L-Methionine + H2O (R00177, EC 2.5.1.6). Catalysed by S-adenosylmethionine synthetase: CXB49_17450.
(2) S-Adenosyl-L-methionine => S-Adenosyl-L-homocysteine. S-Adenosyl-L-methionine + DNA cytosine <=> S-Adenosyl-L-homocysteine + 5-Methylcytosine in DNA (R04858, EC 2.1.1.37). Catalysed by DNA (cytosine-5)-methyltransferase 1: CXB49_10890.
(3) S-Adenosyl-L-homocysteine => L-Homocysteine. S-Adenosyl-L-homocysteine + H2O <=> Adenosine + L-Homocysteine (R00192, EC 3.13.2.1). Catalysed by adenosylhomocysteinase: CXB49_17445.
(4) L-Serine + L-Homocysteine => L-Cystathionine. L-Serine + L-Homocysteine <=> L-Cystathionine + H2O (R01290, EC 4.2.1.22). Catalysed by cystathionine beta-synthase: CXB49_04635.

## C1-unit interconversion, prokaryotes (module M00140, partly present)
(1) Tetrahydrofolate <=> 5,10-Methylenetetrahydrofolate. 5,10-Methylenetetrahydrofolate + Glycine + H2O <=> Tetrahydrofolate + L-Serine (R00945, EC 2.1.2.1). Catalysed by glycine hydroxymethyltransferase: glyA (CXB49_15900).
(2) 5,10-Methylenetetrahydrofolate <=> 5,10-Methenyltetrahydrofolate. 5,10-Methylenetetrahydrofolate + NADP+ <=> 5,10-Methenyltetrahydrofolate + NADPH (R01220, EC 1.5.1.5). Catalysed by methylenetetrahydrofolate dehydrogenase (NADP+) / methenyltetrahydrofolate cyclohydrolase: CXB49_12760.
(3) 5,10-Methenyltetrahydrofolate <=> 10-Formyltetrahydrofolate. 5,10-Methenyltetrahydrofolate + H2O <=> 10-Formyltetrahydrofolate + H+ (R01655, EC 3.5.4.9). Catalysed by methylenetetrahydrofolate dehydrogenase (NADP+) / methenyltetrahydrofolate cyclohydrolase: CXB49_12760.
(4) 10-Formyltetrahydrofolate <=> Tetrahydrofolate. Reaction R00943. No gene is listed for this step.

## Further reactions
L-Cystathionine => L-Cysteine. L-Cystathionine + H2O <=> L-Cysteine + Ammonia + 2-Oxobutanoate (R01001, EC 4.4.1.1). Catalysed by cystathionine gamma-lyase: CXB49_04640.
5-Methyltetrahydrofolate <=> Tetrahydrofolate. 5-Methyltetrahydrofolate + L-Homocysteine <=> Tetrahydrofolate + L-Methionine (R00946, EC 2.1.1.13). Catalysed by 5-methyltetrahydrofolate--homocysteine methyltransferase: CXB49_20860.
Tetrahydrofolate <=> 5,10-Methylenetetrahydrofolate. [Protein]-S8-aminomethyldihydrolipoyllysine + Tetrahydrofolate <=> Dihydrolipoylprotein + 5,10-Methylenetetrahydrofolate + Ammonia (R04125, EC 2.1.2.10). Catalysed by glycine cleavage system T protein (aminomethyltransferase): gcvT (CXB49_04415).
5,10-Methylenetetrahydrofolate <=> Dihydrofolate. dUMP + 5,10-Methylenetetrahydrofolate <=> Dihydrofolate + dTMP (R02101, EC 2.1.1.45). Catalysed by thymidylate synthase: CXB49_17060.
5,10-Methylenetetrahydrofolate => 5-Methyltetrahydrofolate. 5-Methyltetrahydrofolate + NAD+ <=> 5,10-Methylenetetrahydrofolate + NADH + H+ (R07168, EC 1.5.1.54). Catalysed by methylenetetrahydrofolate reductase (NADH): metF (CXB49_17435).
5,10-Methenyltetrahydrofolate => Folinic acid. Folinic acid <=> 5,10-Methenyltetrahydrofolate + H2O (R02300, EC 2.1.2.10). Catalysed by glycine cleavage system T protein (aminomethyltransferase): gcvT.
Folinic acid => 5,10-Methenyltetrahydrofolate. ATP + Folinic acid + H+ <=> ADP + Orthophosphate + 5,10-Methenyltetrahydrofolate (R02301, EC 6.3.3.2). Catalysed by 5-formyltetrahydrofolate cyclo-ligase: CXB49_22295.
5,10-Methenyltetrahydrofolate => Tetrahydrofolate. 5'-Phosphoribosylglycinamide + 5,10-Methenyltetrahydrofolate + H2O <=> 5'-Phosphoribosyl-N-formylglycinamide + Tetrahydrofolate (R04326, EC 2.1.2.2). Catalysed by phosphoribosylglycinamide formyltransferase 1: CXB49_03300.
10-Formyltetrahydrofolate => Tetrahydrofolate. 10-Formyltetrahydrofolate + H2O <=> Formate + Tetrahydrofolate (R00944, EC 3.5.1.10). Catalysed by formyltetrahydrofolate deformylase: purU (CXB49_12755).
10-Formyltetrahydrofolate <=> Tetrahydrofolate. 10-Formyltetrahydrofolate + 5'-Phosphoribosylglycinamide <=> Tetrahydrofolate + 5'-Phosphoribosyl-N-formylglycinamide (R04325, EC 2.1.2.2). Catalysed by phosphoribosylglycinamide formyltransferase 1: CXB49_03300.
10-Formyltetrahydrofolate <=> Tetrahydrofolate. 10-Formyltetrahydrofolate + 1-(5'-Phosphoribosyl)-5-amino-4-imidazolecarboxamide <=> Tetrahydrofolate + 1-(5'-Phosphoribosyl)-5-formamido-4-imidazolecarboxamide (R04560, EC 2.1.2.3). Catalysed by phosphoribosylaminoimidazolecarboxamide formyltransferase / IMP cyclohydrolase: purH (CXB49_22470).

## Other genes on the map
gcvP (CXB49_04425): glycine dehydrogenase (aminomethyl-transferring) [K00281; EC 1.4.4.2]
CXB49_08830: dihydrolipoyl dehydrogenase [K00382; EC 1.8.1.4]
lpdA (CXB49_16815): dihydrolipoyl dehydrogenase [K00382; EC 1.8.1.4]
lpdA (CXB49_22395): dihydrolipoyl dehydrogenase [K00382; EC 1.8.1.4]
gcvH (CXB49_04420): glycine cleavage system protein H [K02437]

## Modules complete in this genome
Methionine degradation (M00035)
Cysteine biosynthesis, homocysteine + serine => cysteine (M00338)
Glycine cleavage system (M00621)
